Organism: Lentzea tibetensis. Proteins placed by automatic annotation (unreviewed entries).

Other members. Genes: FKR81_06600 (A0A563F0A5)

Pathway: alginate biosynthesis (glycan biosynthesis) in Lentzea tibetensis.
